Peroxisome - Legionella sainthelensi
KEGG pathway lsh04146
Organism: Legionella sainthelensi (Prokaryotes > Bacteria > other Gammaproteobacteria > Legionella)
Derived from the reference map by orthology, which does not show that the pathway is active here.
Class: Cellular Processes > Transport and catabolism

Genes:
  CAB17_14535: long-chain-fatty-acid--CoA ligase [K01897; EC 6.2.1.3]
  CAB17_18360: long-chain fatty acid--CoA ligase [K01897; EC 6.2.1.3]
  CAB17_01640: NAD(+) diphosphatase [K03426; EC 3.6.1.22]
  CAB17_15805: mevalonate kinase [K00869; EC 2.7.1.36]
  CAB17_15595: NADP-dependent isocitrate dehydrogenase [K00031; EC 1.1.1.42]
  CAB17_09575: hydroxymethylglutaryl-CoA lyase [K01640; EC 4.1.3.4]
  CAB17_11060: catalase [K03781; EC 1.11.1.6]
  CAB17_17785: superoxide dismutase [K04565; EC 1.15.1.1]
  CAB17_04595: superoxide dismutase [Fe] [K04564; EC 1.15.1.1]
